A KEGG organism pathway
Organism: Pragia fontium (Prokaryotes > Bacteria > Enterobacteria > Pragia)
The steps and any description are KEGG's general ones. This genome's genes are matched to them by orthology.

[Reactions]
* di-trans,poly-cis-Undecaprenyl diphosphate => di-trans,poly-cis-Undecaprenyl phosphate. di-trans,poly-cis-Undecaprenyl diphosphate + H2O <=> di-trans,poly-cis-Undecaprenyl phosphate + Orthophosphate (R05627, EC 3.6.1.27). Catalysed by undecaprenyl-diphosphatase: QQ39_14755; undecaprenyl-diphosphatase: QQ39_02795.
* UDP-N-acetyl-D-glucosamine + di-trans,poly-cis-Undecaprenyl phosphate => N-Acetyl-alpha-D-glucosaminyl-diphospho-ditrans,octacis-undecaprenol. UDP-N-acetyl-D-glucosamine + di-trans,poly-cis-Undecaprenyl phosphate <=> N-Acetyl-alpha-D-glucosaminyl-diphospho-ditrans,octacis-undecaprenol + UMP (R12859, EC 2.7.8.33). Catalysed by UDP-GlcNAc:undecaprenyl-phosphate/decaprenyl-phosphate GlcNAc-1-phosphate transferase: QQ39_17735, QQ39_16395.

This pathway is Teichoic acid biosynthesis - Pragia fontium.
KEGG pathway pfq00552
Class: Metabolism > Glycan biosynthesis and metabolism
